ecModel_batch_curated (Yeast-Species-GEMs, ec_Komagataella_pastoris_GEM): Selenocompound metabolism
Organism: Komagataella pastoris
11 reactions and 12 genes.

reaction | equation | compartment | EC | gene rule | PMID
r_0730: methionyl-tRNA synthetase | ATP + L-methionine + tRNA(Met) -> AMP + diphosphate + Met-tRNA(Met) | mitochondrion | 6.1.1.10 | MSM1 | -
r_1038: thioredoxin reductase (NADPH) | H+ + NADPH + TRX1 disulphide -> NADP(+) + TRX1 | cytoplasm | 1.8.1.9 | (TRR1 and TRX2) or (TRR1 and TRX1) or TRR1 | -
r_1025No1: sulfate adenylyltransferase (No1) | ATP + H+ + sulphate + 7.716e-06 prot_C4QXW4 -> 5'-adenylyl sulfate + diphosphate | cytoplasm | - | MET3 | -
r_0085: 5-methyltetrahydropteroyltriglutamate-homocysteine S-methyltransferase | 5-methyltetrahydropteroyltri-L-glutamic acid + L-homocysteine -> L-methionine + tetrahydropteroyltri-L-glutamic acid | cytoplasm | 2.1.1.14 | MET6 | -
r_0729: methionyl-tRNA synthetase | ATP + L-methionine + tRNA(Met) -> AMP + diphosphate + Met-tRNA(Met) | cytoplasm | 6.1.1.10 | MES1 | -
r_0308: cystathionine b-lyase | H2O + L-cystathionine -> ammonium + L-homocysteine + pyruvate | cytoplasm | 4.4.1.8 | STR3 | -
r_0727: methionine synthase | 5-methyltetrahydrofolate + L-homocysteine -> H+ + L-methionine + THF | cytoplasm | 2.1.1.14 | MET6 | -
r_0310: cystathionine g-lyase | H2O + L-cystathionine -> 2-oxobutanoate + ammonium + L-cysteine | cytoplasm | 4.4.1.1 | CYS3 | -
r_0311: cystathionine gamma-synthase | L-cysteine + O-acetyl-L-homoserine -> acetate + H+ + L-cystathionine | cytoplasm | 2.5.1.48 | STR2 | -
r_0815_REV: O-succinylhomoserine lyase (L-cysteine) (reversible) | H+ + L-cystathionine + succinate -> L-cysteine + O-succinyl-L-homoserine | cytoplasm | 4.4.1.1 | YLL058W or YML082W or CYS3 | -
r_0815: O-succinylhomoserine lyase (L-cysteine) | L-cysteine + O-succinyl-L-homoserine -> H+ + L-cystathionine + succinate | cytoplasm | 4.4.1.1 | YLL058W or YML082W or CYS3 | -

Genes: MET6, STR3, CYS3, STR2, MES1, MSM1, YLL058W, YML082W, TRR1, TRX2, TRX1, MET3